Organism: Manihot esculenta
Source: MapMan bin assignment (MapMan store resource 540)

Genes assigned to this bin (3):
- LOC110628270 (meiosis-specific protein ASY1)
- LOC110602424 (GEM-like protein 4)
- LOC110604772 (CTD small phosphatase-like protein 2)

MapMan bin: RNA biosynthesis > RNA polymerase II-dependent transcription > RNA polymerase-II phosphorylation/dephosphorylation > group-III phosphatase
Identifier: 15.3.2.4
Parent bin: RNA biosynthesis > RNA polymerase II-dependent transcription > RNA polymerase-II phosphorylation/dephosphorylation
